One subsystem of AGORA2 Aeromonas caviae FDAARGOS 75, a genome-scale metabolic model of Aeromonas caviae FDAARGOS 75, version 2.01: 181 reactions and 26 genes (part 2 of 2).

- proton + Phosphatidylserine (14-methyl-hexadecanoyl, anteiso-C17) -> Carbon dioxide + Phosphatidylethanolamine (14-methyl-hexadecanoyl, anteiso-C17) in the cytosol. anteisoheptadecanoyl-phosphatidylserine decarboxylase (EC 4.1.1.65), encoded by Aeromonas_caviae_FDAARGOS_75__.RAST.CDS.1004 or Aeromonas_caviae_FDAARGOS_75__.RAST.CDS.4130.
- Glycerol 3-phosphate + proton + fa1coa,Iso-C14:0 CoA Isotetradecanoyl-CoA -> 1-isotetradecanoyl-sn-glycerol 3-phosphate (12-methyl-tridecanoyl, iso-C14) + Coenzyme A in the cytosol. isotetradecanoyl-glycerol-3-phosphate O-acyltransferase (EC 2.3.1.15), encoded by Aeromonas_caviae_FDAARGOS_75__.RAST.CDS.674 or (Aeromonas_caviae_FDAARGOS_75__.RAST.CDS.2934 and Aeromonas_caviae_FDAARGOS_75__.RAST.CDS.298).
- 1-isotetradecanoyl-sn-glycerol 3-phosphate (12-methyl-tridecanoyl, iso-C14) + fa1coa,Iso-C14:0 CoA Isotetradecanoyl-CoA -> Coenzyme A + proton + 1,2-diisotetradecanoyl-sn-glycerol 3-phosphate (12-methyl-tridecanoyl, iso-C14) in the cytosol. isotetradecanoyl-1-acylglycerol-3-phosphate O-acyltransferase (EC 2.3.1.51), encoded by Aeromonas_caviae_FDAARGOS_75__.RAST.CDS.1283.
- CTP + proton + 1,2-diisotetradecanoyl-sn-glycerol 3-phosphate (12-methyl-tridecanoyl, iso-C14) -> CDP-1,2-diisotetradecanoylglycerol (12-methyl-tridecanoyl, iso-C14) + Diphosphate in the cytosol. isotetradecanoyl-phosphatidate cytidylyltransferase (EC 2.7.7.41), encoded by Aeromonas_caviae_FDAARGOS_75__.RAST.CDS.1918.
- CDP-1,2-diisotetradecanoylglycerol (12-methyl-tridecanoyl, iso-C14) + Glycerol 3-phosphate -> CMP + proton + Phosphatidylglycerophosphate (12-methyltridecanoyl, iso-C14) in the cytosol. isotetradecanoyl-CDPdiacylglycerolsn-glycerol-3-phosphate 3-phosphatidyltransferase (EC 2.7.8.5), encoded by Aeromonas_caviae_FDAARGOS_75__.RAST.CDS.2382.
- Water + Phosphatidylglycerophosphate (12-methyltridecanoyl, iso-C14) -> Phosphatidylglycerol (12-methyltridecanoyl, iso-C14) + hydrogenphosphate in the cytosol. isotetradecanoyl-Phosphatidylglycerophosphate phosphohydrolase (EC 3.1.3.27), encoded by Aeromonas_caviae_FDAARGOS_75__.RAST.CDS.4020 or Aeromonas_caviae_FDAARGOS_75__.RAST.CDS.2518.
- CDP-1,2-diisotetradecanoylglycerol (12-methyl-tridecanoyl, iso-C14) + L-serine -> CMP + proton + Phosphatidylserine (12-methyl-tridecanoyl, iso-C14) in the cytosol. isotetradecanoyl-CDPdiacylglycerol-serine O-phosphatidyltransferase (EC 2.7.8.8), encoded by Aeromonas_caviae_FDAARGOS_75__.RAST.CDS.578.
- proton + Phosphatidylserine (12-methyl-tridecanoyl, iso-C14) -> Carbon dioxide + Phosphatidylethanolamine (12-methyl-tridecanoyl, iso-C14) in the cytosol. isotetradecanoyl-phosphatidylserine decarboxylase (EC 4.1.1.65), encoded by Aeromonas_caviae_FDAARGOS_75__.RAST.CDS.4130 or Aeromonas_caviae_FDAARGOS_75__.RAST.CDS.1004.
- Glycerol 3-phosphate + proton + fa3coa,Iso-C15:0 CoA Isopentadecanoyl-CoA -> 1-isopentadecanoyl-sn-glycerol 3-phosphate (13-methyl-tetradecanoyl, iso-C15) + Coenzyme A in the cytosol. isopentadecanoyl-glycerol-3-phosphate O-acyltransferase (EC 2.3.1.15), encoded by Aeromonas_caviae_FDAARGOS_75__.RAST.CDS.674 or (Aeromonas_caviae_FDAARGOS_75__.RAST.CDS.2934 and Aeromonas_caviae_FDAARGOS_75__.RAST.CDS.298).
- 1-isopentadecanoyl-sn-glycerol 3-phosphate (13-methyl-tetradecanoyl, iso-C15) + fa3coa,Iso-C15:0 CoA Isopentadecanoyl-CoA -> Coenzyme A + proton + 1,2-diisopentadecanoyl-sn-glycerol 3-phosphate (13-methyl-tetradecanoyl, iso-C15) in the cytosol. isopentadecanoyl-1-acylglycerol-3-phosphate O-acyltransferase (EC 2.3.1.51), encoded by Aeromonas_caviae_FDAARGOS_75__.RAST.CDS.1283.
- CTP + proton + 1,2-diisopentadecanoyl-sn-glycerol 3-phosphate (13-methyl-tetradecanoyl, iso-C15) -> CDP-1,2-diisopentadecanoylglycerol (13-methyl-tetradecanoyl, iso-C15) + Diphosphate in the cytosol. isopentadecanoyl-phosphatidate cytidylyltransferase (EC 2.7.7.41), encoded by Aeromonas_caviae_FDAARGOS_75__.RAST.CDS.1918.
- CDP-1,2-diisopentadecanoylglycerol (13-methyl-tetradecanoyl, iso-C15) + Glycerol 3-phosphate -> CMP + proton + Phosphatidylglycerophosphate (13-methyltetradecanoyl, iso-C15) in the cytosol. isopentadecanoyl-CDPdiacylglycerolsn-glycerol-3-phosphate 3-phosphatidyltransferase (EC 2.7.8.5), encoded by Aeromonas_caviae_FDAARGOS_75__.RAST.CDS.2382.
- Water + Phosphatidylglycerophosphate (13-methyltetradecanoyl, iso-C15) -> Phosphatidylglycerol (13-methyltetradecanoyl, iso-C15) + hydrogenphosphate in the cytosol. isopentadecanoyl-Phosphatidylglycerophosphate phosphohydrolase (EC 3.1.3.27), encoded by Aeromonas_caviae_FDAARGOS_75__.RAST.CDS.4020 or Aeromonas_caviae_FDAARGOS_75__.RAST.CDS.2518.
- CDP-1,2-diisopentadecanoylglycerol (13-methyl-tetradecanoyl, iso-C15) + L-serine -> CMP + proton + Phosphatidylserine (13-methyl-tetradecanoyl, iso-C15) in the cytosol. isopentadecanoyl-CDPdiacylglycerol-serine O-phosphatidyltransferase (EC 2.7.8.8), encoded by Aeromonas_caviae_FDAARGOS_75__.RAST.CDS.578.
- proton + Phosphatidylserine (13-methyl-tetradecanoyl, iso-C15) -> Carbon dioxide + Phosphatidylethanolamine (13-methyl-tetradecanoyl, iso-C15) in the cytosol. isopentadecanoyl-phosphatidylserine decarboxylase (EC 4.1.1.65), encoded by Aeromonas_caviae_FDAARGOS_75__.RAST.CDS.1004 or Aeromonas_caviae_FDAARGOS_75__.RAST.CDS.4130.
- Glycerol 3-phosphate + proton + fa6coa,Iso-C16:0 CoA Isohexadecanoyl-CoA -> 1-isohexadecanoyl-sn-glycerol 3-phosphate (14-methyl-pentadecanoyl, iso-C16) + Coenzyme A in the cytosol. isohexadecanoyl-glycerol-3-phosphate O-acyltransferase (EC 2.3.1.15), encoded by Aeromonas_caviae_FDAARGOS_75__.RAST.CDS.674 or (Aeromonas_caviae_FDAARGOS_75__.RAST.CDS.298 and Aeromonas_caviae_FDAARGOS_75__.RAST.CDS.2934).
- 1-isohexadecanoyl-sn-glycerol 3-phosphate (14-methyl-pentadecanoyl, iso-C16) + fa6coa,Iso-C16:0 CoA Isohexadecanoyl-CoA -> Coenzyme A + proton + 1,2-diisohexadecanoyl-sn-glycerol 3-phosphate (14-methyl-pentadecanoyl, iso-C16) in the cytosol. isohexadecanoyl-1-acylglycerol-3-phosphate O-acyltransferase (EC 2.3.1.51), encoded by Aeromonas_caviae_FDAARGOS_75__.RAST.CDS.1283.
- CTP + proton + 1,2-diisohexadecanoyl-sn-glycerol 3-phosphate (14-methyl-pentadecanoyl, iso-C16) -> CDP-1,2-diisohexadecanoylglycerol (14-methyl-pentadecanoyl, iso-C16) + Diphosphate in the cytosol. isohexadecanoyl-phosphatidate cytidylyltransferase (EC 2.7.7.41), encoded by Aeromonas_caviae_FDAARGOS_75__.RAST.CDS.1918.
- CDP-1,2-diisohexadecanoylglycerol (14-methyl-pentadecanoyl, iso-C16) + Glycerol 3-phosphate -> CMP + proton + Phosphatidylglycerophosphate (14-methylpentadecanoyl, iso-C16) in the cytosol. isohexadecanoyl-CDPdiacylglycerolsn-glycerol-3-phosphate 3-phosphatidyltransferase (EC 2.7.8.5), encoded by Aeromonas_caviae_FDAARGOS_75__.RAST.CDS.2382.
- Water + Phosphatidylglycerophosphate (14-methylpentadecanoyl, iso-C16) -> Phosphatidylglycerol (14-methylpentadecanoyl, iso-C16) + hydrogenphosphate in the cytosol. isohexadecanoyl-Phosphatidylglycerophosphate phosphohydrolase (EC 3.1.3.27), encoded by Aeromonas_caviae_FDAARGOS_75__.RAST.CDS.4020 or Aeromonas_caviae_FDAARGOS_75__.RAST.CDS.2518.
- CDP-1,2-diisohexadecanoylglycerol (14-methyl-pentadecanoyl, iso-C16) + L-serine -> CMP + proton + Phosphatidylserine (14-methyl-pentadecanoyl, iso-C16) in the cytosol. isohexadecanoyl-CDPdiacylglycerol-serine O-phosphatidyltransferase (EC 2.7.8.8), encoded by Aeromonas_caviae_FDAARGOS_75__.RAST.CDS.578.
- proton + Phosphatidylserine (14-methyl-pentadecanoyl, iso-C16) -> Carbon dioxide + Phosphatidylethanolamine (14-methyl-pentadecanoyl, iso-C16) in the cytosol. isohexadecanoyl-phosphatidylserine decarboxylase (EC 4.1.1.65), encoded by Aeromonas_caviae_FDAARGOS_75__.RAST.CDS.1004 or Aeromonas_caviae_FDAARGOS_75__.RAST.CDS.4130.
- Glycerol 3-phosphate + fa11coa, Iso-C17:0 CoA Isoheptadecanoyl-CoA -> 1-isoheptadecanoyl-sn-glycerol 3-phosphate (15-methyl-hexadecanoyl, iso-C17) + Coenzyme A in the cytosol. isoheptadecanoyl-glycerol-3-phosphate O-acyltransferase (EC 2.3.1.15), encoded by Aeromonas_caviae_FDAARGOS_75__.RAST.CDS.674 or (Aeromonas_caviae_FDAARGOS_75__.RAST.CDS.298 and Aeromonas_caviae_FDAARGOS_75__.RAST.CDS.2934).
- 1-isoheptadecanoyl-sn-glycerol 3-phosphate (15-methyl-hexadecanoyl, iso-C17) + fa11coa, Iso-C17:0 CoA Isoheptadecanoyl-CoA -> Coenzyme A + 1,2-diisoheptadecanoyl-sn-glycerol 3-phosphate (15-methyl-hexadecanoyl, iso-C17) in the cytosol. isoheptadecanoyl-1-acylglycerol-3-phosphate O-acyltransferase (EC 2.3.1.51), encoded by Aeromonas_caviae_FDAARGOS_75__.RAST.CDS.1283.
- CTP + proton + 1,2-diisoheptadecanoyl-sn-glycerol 3-phosphate (15-methyl-hexadecanoyl, iso-C17) -> CDP-1,2-diisoheptadecanoylglycerol (15-methyl-hexadecanoyl, iso-C17) + Diphosphate in the cytosol. isoheptadecanoyl-phosphatidate cytidylyltransferase (EC 2.7.7.41), encoded by Aeromonas_caviae_FDAARGOS_75__.RAST.CDS.1918.
- CDP-1,2-diisoheptadecanoylglycerol (15-methyl-hexadecanoyl, iso-C17) + Glycerol 3-phosphate -> CMP + proton + Phosphatidylglycerophosphate (15-methyl-hexadecanoyl, iso-C17) in the cytosol. isoheptadecanoyl-CDPdiacylglycerolsn-glycerol-3-phosphate 3-phosphatidyltransferase (EC 2.7.8.5), encoded by Aeromonas_caviae_FDAARGOS_75__.RAST.CDS.2382.
- Water + Phosphatidylglycerophosphate (15-methyl-hexadecanoyl, iso-C17) -> Phosphatidylglycerol (15-methyl-hexadecanoyl, iso-C17) + hydrogenphosphate in the cytosol. isoheptadecanoyl-Phosphatidylglycerophosphate phosphohydrolase (EC 3.1.3.27), encoded by Aeromonas_caviae_FDAARGOS_75__.RAST.CDS.4020 or Aeromonas_caviae_FDAARGOS_75__.RAST.CDS.2518.
- CDP-1,2-diisoheptadecanoylglycerol (15-methyl-hexadecanoyl, iso-C17) + L-serine -> CMP + proton + Phosphatidylserine (15-methyl-hexadecanoyl, iso-C17) in the cytosol. isoheptadecanoyl-CDPdiacylglycerol-serine O-phosphatidyltransferase (EC 2.7.8.8), encoded by Aeromonas_caviae_FDAARGOS_75__.RAST.CDS.578.
- proton + Phosphatidylserine (15-methyl-hexadecanoyl, iso-C17) -> Carbon dioxide + Phosphatidylethanolamine (15-methyl-hexadecanoyl, iso-C17) in the cytosol. isoheptadecanoyl-phosphatidylserine decarboxylase (EC 4.1.1.65), encoded by Aeromonas_caviae_FDAARGOS_75__.RAST.CDS.4130 or Aeromonas_caviae_FDAARGOS_75__.RAST.CDS.1004.
- Glycerol 3-phosphate + Nicotinamide adenine dinucleotide <-> Dihydroxyacetone phosphate + proton + Nicotinamide adenine dinucleotide - reduced in the cytosol. Glycerol-3-Phosphate Dehydrogenase (NAD) (EC 1.1.1.94), encoded by Aeromonas_caviae_FDAARGOS_75__.RAST.CDS.565.
- Dihydroxyacetone phosphate + Water -> glycerone + hydrogenphosphate in the cytosol. Alkaline Phosphatase (EC 3.1.3.1), encoded by Aeromonas_caviae_FDAARGOS_75__.RAST.CDS.2361 or Aeromonas_caviae_FDAARGOS_75__.RAST.CDS.2360.
- Glycerol 3-phosphate + Nicotinamide adenine dinucleotide phosphate -> Dihydroxyacetone phosphate + proton + Nicotinamide adenine dinucleotide phosphate - reduced in the cytosol. glycerol-3-phosphate dehydrogenase (NADP) (EC 1.1.1.94), encoded by Aeromonas_caviae_FDAARGOS_75__.RAST.CDS.565.
- Glycerol 3-phosphate + Ubiquinone-8 -> Dihydroxyacetone phosphate + Ubiquinol-8 in the cytosol. glycerol-3-phosphate dehydrogenase (ubiquinone-8) (EC 1.1.99.5), encoded by Aeromonas_caviae_FDAARGOS_75__.RAST.CDS.3556 or ((Aeromonas_caviae_FDAARGOS_75__.RAST.CDS.2718 or Aeromonas_caviae_FDAARGOS_75__.RAST.CDS.2717) and Aeromonas_caviae_FDAARGOS_75__.RAST.CDS.2719).
- Glycerol 3-phosphate + Menaquinone 8 -> Dihydroxyacetone phosphate + Menaquinol 8 in the cytosol. glycerol-3-phosphate dehydrogenase (menaquinone-8) (EC 1.1.99.5), encoded by Aeromonas_caviae_FDAARGOS_75__.RAST.CDS.3556 or (Aeromonas_caviae_FDAARGOS_75__.RAST.CDS.2719 and (Aeromonas_caviae_FDAARGOS_75__.RAST.CDS.2717 or Aeromonas_caviae_FDAARGOS_75__.RAST.CDS.2718)).
- 2-Demethylmenaquinone 8 + Glycerol 3-phosphate -> 2-Demethylmenaquinol 8 + Dihydroxyacetone phosphate in the cytosol. glycerol-3-phosphate dehydrogenase (demethylmenaquinone-8) (EC 1.1.99.5), encoded by Aeromonas_caviae_FDAARGOS_75__.RAST.CDS.3556 or (Aeromonas_caviae_FDAARGOS_75__.RAST.CDS.2719 and (Aeromonas_caviae_FDAARGOS_75__.RAST.CDS.2718 or Aeromonas_caviae_FDAARGOS_75__.RAST.CDS.2717)).
- Flavin adenine dinucleotide oxidized + Glycerol 3-phosphate -> Dihydroxyacetone phosphate + Flavin adenine dinucleotide reduced in the cytosol. glycerol 3 phosphate dehydrogenase FAD irreversible, encoded by (Aeromonas_caviae_FDAARGOS_75__.RAST.CDS.2718 or Aeromonas_caviae_FDAARGOS_75__.RAST.CDS.2717) or Aeromonas_caviae_FDAARGOS_75__.RAST.CDS.3556 or Aeromonas_caviae_FDAARGOS_75__.RAST.CDS.2719.
- CDP-1,2-ditetradecanoylglycerol + L-serine -> CMP + proton + phosphatidylserine (ditetradecanoyl, n-C14:0) in the cytosol. Phosphatidylserine syntase (n-C14:0) (EC 2.7.8.8), encoded by Aeromonas_caviae_FDAARGOS_75__.RAST.CDS.578.
- proton + phosphatidylserine (ditetradecanoyl, n-C14:0) -> Carbon dioxide + phosphatidylethanolamine (ditetradecanoyl, n-C14:0) in the cytosol. Phosphatidylserine decarboxylase (n-C14:0) (EC 4.1.1.65), encoded by Aeromonas_caviae_FDAARGOS_75__.RAST.CDS.1004 or Aeromonas_caviae_FDAARGOS_75__.RAST.CDS.4130.
- 1,2-Diacyl-sn-glycerol (didodecanoyl, n-C12:0) + ATP -> ADP + proton + 1,2-didodecanoyl-sn-glycerol 3-phosphate in the cytosol. diacylglycerol kinase (n-C12:0) (EC 2.7.1.107), encoded by Aeromonas_caviae_FDAARGOS_75__.RAST.CDS.2469.
- 1,2-Diacyl-sn-glycerol (ditetradecanoyl, n-C14:0) + ATP -> ADP + proton + 1,2-ditetradecanoyl-sn-glycerol 3-phosphate in the cytosol. diacylglycerol kinase (n-C14:0) (EC 2.7.1.107), encoded by Aeromonas_caviae_FDAARGOS_75__.RAST.CDS.2469.
- 1,2-Diacyl-sn-glycerol (ditetradec-7-enoyl, n-C14:1) + ATP -> ADP + proton + 1,2-ditetradec-7-enoyl-sn-glycerol 3-phosphate in the cytosol. diacylglycerol kinase (n-C14:1) (EC 2.7.1.107), encoded by Aeromonas_caviae_FDAARGOS_75__.RAST.CDS.2469.
- 1,2-Diacyl-sn-glycerol (dihexadecanoyl, n-C16:0) + ATP -> ADP + proton + 1,2-dihexadecanoyl-sn-glycerol 3-phosphate in the cytosol. diacylglycerol kinase (n-C16:0) (EC 2.7.1.107), encoded by Aeromonas_caviae_FDAARGOS_75__.RAST.CDS.2469.
- 1,2-Diacyl-sn-glycerol (dihexadec-9-enoyl, n-C16:1) + ATP -> ADP + proton + 1,2-dihexadec-9-enoyl-sn-glycerol 3-phosphate in the cytosol. diacylglycerol kinase (n-C16:1) (EC 2.7.1.107), encoded by Aeromonas_caviae_FDAARGOS_75__.RAST.CDS.2469.
- 1,2-Diacyl-sn-glycerol (dioctadecanoyl, n-C18:0) + ATP -> ADP + proton + 1,2-dioctadecanoyl-sn-glycerol 3-phosphate in the cytosol. diacylglycerol kinase (n-C18:0) (EC 2.7.1.107), encoded by Aeromonas_caviae_FDAARGOS_75__.RAST.CDS.2469.
- 1,2-Diacyl-sn-glycerol (dioctadec-11-enoyl, n-C18:1) + ATP -> ADP + proton + 1,2-dioctadec-11-enoyl-sn-glycerol 3-phosphate in the cytosol. diacylglycerol kinase (n-C18:1) (EC 2.7.1.107), encoded by Aeromonas_caviae_FDAARGOS_75__.RAST.CDS.2469.
- sn-Glycero-3-phosphocholine + Water -> Choline + Glycerol 3-phosphate + proton in the cytosol. Glycerophosphodiester Phosphodiesterase (Glycerophosphocholine) (EC 3.1.4.2, 3.1.4.46), encoded by Aeromonas_caviae_FDAARGOS_75__.RAST.CDS.3555 or Aeromonas_caviae_FDAARGOS_75__.RAST.CDS.3912.
- 1,2-Dianteisoheptadecanoyl-sn-glycerol + ATP -> ADP + proton + 1,2-dianteisoheptadecanoyl-sn-glycerol 3-phosphate (14-methyl-hexadecanoyl, anteiso-C17) in the cytosol. anteisoheptadecanoyl-Diacylglycerol kinase (EC 2.7.1.107), encoded by Aeromonas_caviae_FDAARGOS_75__.RAST.CDS.2469.
- 1,2-Dianteisopentadecanoyl-sn-glycerol + ATP -> ADP + proton + 1,2-dianteisopentadecanoyl-sn-glycerol 3-phosphate (12-methyl-tetradecanoyl, anteiso-C15) in the cytosol. anteisopentadecanoyl-Diacylglycerol kinase (EC 2.7.1.107), encoded by Aeromonas_caviae_FDAARGOS_75__.RAST.CDS.2469.
- 1,2-Diisoheptadecanoyl-sn-glycerol + ATP -> ADP + proton + 1,2-diisoheptadecanoyl-sn-glycerol 3-phosphate (15-methyl-hexadecanoyl, iso-C17) in the cytosol. isoheptadecanoyl-Diacylglycerol kinase (EC 2.7.1.107), encoded by Aeromonas_caviae_FDAARGOS_75__.RAST.CDS.2469.
- 1,2-Diisohexadecanoyl-sn-glycerol + ATP -> ADP + proton + 1,2-diisohexadecanoyl-sn-glycerol 3-phosphate (14-methyl-pentadecanoyl, iso-C16) in the cytosol. isohexadecanoyl-Diacylglycerol kinase (EC 2.7.1.107), encoded by Aeromonas_caviae_FDAARGOS_75__.RAST.CDS.2469.
- 1,2-Diisopentadecanoyl-sn-glycerol + ATP -> ADP + proton + 1,2-diisopentadecanoyl-sn-glycerol 3-phosphate (13-methyl-tetradecanoyl, iso-C15) in the cytosol. isopentadecanoyl-Diacylglycerol kinase (EC 2.7.1.107), encoded by Aeromonas_caviae_FDAARGOS_75__.RAST.CDS.2469.
- 1,2-Diisotetradecanoyl-sn-glycerol + ATP -> ADP + proton + 1,2-diisotetradecanoyl-sn-glycerol 3-phosphate (12-methyl-tridecanoyl, iso-C14) in the cytosol. isotetradecanoyl-Diacylglycerol kinase (EC 2.7.1.107), encoded by Aeromonas_caviae_FDAARGOS_75__.RAST.CDS.2469.
- 1-Acyl-sn-glycero-3-phosphoethanolamine (n-C12:0) + Water -> laurate + sn-Glycero-3-phosphoethanolamine + proton in the cytosol. Lysophospholipase L1 (2-acylglycerophosphoethanolamine, n-C12:0) (EC 3.1.1.5), encoded by Aeromonas_caviae_FDAARGOS_75__.RAST.CDS.837.
- sn-Glycero-3-phosphoethanolamine + Water -> Ethanolamine + Glycerol 3-phosphate + proton in the cytosol. Glycerophosphodiester phosphodiesterase (Glycerophosphoethanolamine) (EC 3.1.4.46), encoded by Aeromonas_caviae_FDAARGOS_75__.RAST.CDS.3555 or Aeromonas_caviae_FDAARGOS_75__.RAST.CDS.3912.
- 1-Acyl-sn-glycero-3-phosphoethanolamine (n-C14:0) + Water -> sn-Glycero-3-phosphoethanolamine + proton + tetradecanoate (n-C14:0) in the cytosol. Lysophospholipase L1 (2-acylglycerophosphoethanolamine, n-C14:0) (EC 3.1.1.5), encoded by Aeromonas_caviae_FDAARGOS_75__.RAST.CDS.837.
- 1-Acyl-sn-glycero-3-phosphoethanolamine (n-C14:1) + Water -> sn-Glycero-3-phosphoethanolamine + proton + tetradecenoate (n-C14:1) in the cytosol. Lysophospholipase L1 (2-acylglycerophosphoethanolamine, n-C14:1) (EC 3.1.1.5), encoded by Aeromonas_caviae_FDAARGOS_75__.RAST.CDS.837.
- 1-Acyl-sn-glycero-3-phosphoethanolamine (n-C16:0) + Water -> sn-Glycero-3-phosphoethanolamine + proton + Hexadecanoate (n-C16:0) in the cytosol. Lysophospholipase L1 (2-acylglycerophosphoethanolamine, n-C16:0) (EC 3.1.1.5), encoded by Aeromonas_caviae_FDAARGOS_75__.RAST.CDS.837.
- 1-Acyl-sn-glycero-3-phosphoethanolamine (n-C16:1) + Water -> sn-Glycero-3-phosphoethanolamine + proton + Hexadecenoate (n-C16:1) in the cytosol. Lysophospholipase L1 (2-acylglycerophosphoethanolamine, n-C16:1) (EC 3.1.1.5), encoded by Aeromonas_caviae_FDAARGOS_75__.RAST.CDS.837.
- 1-Acyl-sn-glycero-3-phosphoethanolamine (n-C18:0) + Water -> sn-Glycero-3-phosphoethanolamine + proton + octadecanoate (n-C18:0) in the cytosol. Lysophospholipase L1 (2-acylglycerophosphoethanolamine, n-C18:0) (EC 3.1.1.5), encoded by Aeromonas_caviae_FDAARGOS_75__.RAST.CDS.837.
- 1-Acyl-sn-glycero-3-phosphoethanolamine (n-C18:1) + Water -> sn-Glycero-3-phosphoethanolamine + proton + octadecenoate (n-C18:1) in the cytosol. Lysophospholipase L1 (2-acylglycerophosphoethanolamine, n-C18:1) (EC 3.1.1.5), encoded by Aeromonas_caviae_FDAARGOS_75__.RAST.CDS.837.
- 1-Acyl-sn-glycero-3-phosphoglycerol (n-C12:0) + Water -> laurate + Glycerophosphoglycerol + proton in the cytosol. Lysophospholipase L1 (2-acylglycerophosphoglycerol, n-C12:0) (EC 3.1.1.5), encoded by Aeromonas_caviae_FDAARGOS_75__.RAST.CDS.837.
- Glycerophosphoglycerol + Water -> Glycerol 3-phosphate + Glycerol + proton in the cytosol. Glycerophosphodiester phosphodiesterase (Glycerophosphoglycerol) (EC 3.1.4.46), encoded by Aeromonas_caviae_FDAARGOS_75__.RAST.CDS.3555 or Aeromonas_caviae_FDAARGOS_75__.RAST.CDS.3912.
- 1-Acyl-sn-glycero-3-phosphoglycerol (n-C14:0) + Water -> Glycerophosphoglycerol + proton + tetradecanoate (n-C14:0) in the cytosol. Lysophospholipase L1 (2-acylglycerophosphoglycerol, n-C14:0) (EC 3.1.1.5), encoded by Aeromonas_caviae_FDAARGOS_75__.RAST.CDS.837.
- 1-Acyl-sn-glycero-3-phosphoglycerol (n-C14:1) + Water -> Glycerophosphoglycerol + proton + tetradecenoate (n-C14:1) in the cytosol. Lysophospholipase L1 (2-acylglycerophosphoglycerol, n-C14:1) (EC 3.1.1.5), encoded by Aeromonas_caviae_FDAARGOS_75__.RAST.CDS.837.
- 1-Acyl-sn-glycero-3-phosphoglycerol (n-C16:0) + Water -> Glycerophosphoglycerol + proton + Hexadecanoate (n-C16:0) in the cytosol. Lysophospholipase L1 (2-acylglycerophosphoglycerol, n-C16:0) (EC 3.1.1.5), encoded by Aeromonas_caviae_FDAARGOS_75__.RAST.CDS.837.
- 1-Acyl-sn-glycero-3-phosphoglycerol (n-C16:1) + Water -> Glycerophosphoglycerol + proton + Hexadecenoate (n-C16:1) in the cytosol. Lysophospholipase L1 (2-acylglycerophosphoglycerol, n-C16:1) (EC 3.1.1.5), encoded by Aeromonas_caviae_FDAARGOS_75__.RAST.CDS.837.
- 1-Acyl-sn-glycero-3-phosphoglycerol (n-C18:0) + Water -> Glycerophosphoglycerol + proton + octadecanoate (n-C18:0) in the cytosol. Lysophospholipase L1 (2-acylglycerophosphoglycerol, n-C18:0) (EC 3.1.1.5), encoded by Aeromonas_caviae_FDAARGOS_75__.RAST.CDS.837.
- 1-Acyl-sn-glycero-3-phosphoglycerol (n-C18:1) + Water -> Glycerophosphoglycerol + proton + octadecenoate (n-C18:1) in the cytosol. Lysophospholipase L1 (2-acylglycerophosphoglycerol, n-C18:1) (EC 3.1.1.5), encoded by Aeromonas_caviae_FDAARGOS_75__.RAST.CDS.837.
- 2-dodecanoyl-sn-glycerol 3-phosphate + Water -> laurate + Glycerol 3-phosphate + 2 proton in the cytosol. Lysophospholipase L2 (2-acylglycerophosphotidate, n-C12:0) (EC 3.1.1.5), encoded by Aeromonas_caviae_FDAARGOS_75__.RAST.CDS.837.
- 2-tetradecanoyl-sn-glycerol 3-phosphate + Water -> Glycerol 3-phosphate + 2 proton + tetradecanoate (n-C14:0) in the cytosol. Lysophospholipase L2 (2-acylglycerophosphotidate, n-C14:0) (EC 3.1.1.5), encoded by Aeromonas_caviae_FDAARGOS_75__.RAST.CDS.837.
- 2-tetradec-7-enoyl-sn-glycerol 3-phosphate + Water -> Glycerol 3-phosphate + 2 proton + tetradecenoate (n-C14:1) in the cytosol. Lysophospholipase L2 (2-acylglycerophosphotidate, n-C14:1) (EC 3.1.1.5), encoded by Aeromonas_caviae_FDAARGOS_75__.RAST.CDS.837.
- 2-hexadecanoyl-sn-glycerol 3-phosphate + Water -> Glycerol 3-phosphate + 2 proton + Hexadecanoate (n-C16:0) in the cytosol. Lysophospholipase L2 (2-acylglycerophosphotidate, n-C16:0) (EC 3.1.1.5), encoded by Aeromonas_caviae_FDAARGOS_75__.RAST.CDS.837.
- 2-hexadec-9-enoyl-sn-glycerol 3-phosphate + Water -> Glycerol 3-phosphate + 2 proton + Hexadecenoate (n-C16:1) in the cytosol. Lysophospholipase L2 (2-acylglycerophosphotidate, n-C16:1) (EC 3.1.1.5), encoded by Aeromonas_caviae_FDAARGOS_75__.RAST.CDS.837.
- 2-octadecanoyl-sn-glycerol 3-phosphate + Water -> Glycerol 3-phosphate + 2 proton + octadecanoate (n-C18:0) in the cytosol. Lysophospholipase L2 (2-acylglycerophosphotidate, n-C18:0) (EC 3.1.1.5), encoded by Aeromonas_caviae_FDAARGOS_75__.RAST.CDS.837.
- 2-octadec-11-enoyl-sn-glycerol 3-phosphate + Water -> Glycerol 3-phosphate + 2 proton + octadecenoate (n-C18:1) in the cytosol. Lysophospholipase L2 (2-acylglycerophosphotidate, n-C18:1) (EC 3.1.1.5), encoded by Aeromonas_caviae_FDAARGOS_75__.RAST.CDS.837.
- 2-Acyl-sn-glycero-3-phosphoethanolamine (n-C12:0) + Water -> laurate + sn-Glycero-3-phosphoethanolamine + proton in the cytosol. Lysophospholipase L2 (2-acylglycerophosphoethanolamine, n-C12:0) (EC 3.1.1.5), encoded by Aeromonas_caviae_FDAARGOS_75__.RAST.CDS.837.
- 2-Acyl-sn-glycero-3-phosphoethanolamine (n-C14:0) + Water -> sn-Glycero-3-phosphoethanolamine + proton + tetradecanoate (n-C14:0) in the cytosol. Lysophospholipase L2 (2-acylglycerophosphoethanolamine, n-C14:0) (EC 3.1.1.5), encoded by Aeromonas_caviae_FDAARGOS_75__.RAST.CDS.837.
- 2-Acyl-sn-glycero-3-phosphoethanolamine (n-C14:1) + Water -> sn-Glycero-3-phosphoethanolamine + proton + tetradecenoate (n-C14:1) in the cytosol. Lysophospholipase L2 (2-acylglycerophosphoethanolamine, n-C14:1) (EC 3.1.1.5), encoded by Aeromonas_caviae_FDAARGOS_75__.RAST.CDS.837.
- 2-Acyl-sn-glycero-3-phosphoethanolamine (n-C16:0) + Water -> sn-Glycero-3-phosphoethanolamine + proton + Hexadecanoate (n-C16:0) in the cytosol. Lysophospholipase L2 (2-acylglycerophosphoethanolamine, n-C16:0) (EC 3.1.1.5), encoded by Aeromonas_caviae_FDAARGOS_75__.RAST.CDS.837.
- 2-Acyl-sn-glycero-3-phosphoethanolamine (n-C16:1) + Water -> sn-Glycero-3-phosphoethanolamine + proton + Hexadecenoate (n-C16:1) in the cytosol. Lysophospholipase L2 (2-acylglycerophosphoethanolamine, n-C16:1) (EC 3.1.1.5), encoded by Aeromonas_caviae_FDAARGOS_75__.RAST.CDS.837.
- 2-Acyl-sn-glycero-3-phosphoethanolamine (n-C18:0) + Water -> sn-Glycero-3-phosphoethanolamine + proton + octadecanoate (n-C18:0) in the cytosol. Lysophospholipase L2 (2-acylglycerophosphoethanolamine, n-C18:0) (EC 3.1.1.5), encoded by Aeromonas_caviae_FDAARGOS_75__.RAST.CDS.837.
- 2-Acyl-sn-glycero-3-phosphoethanolamine (n-C18:1) + Water -> sn-Glycero-3-phosphoethanolamine + proton + octadecenoate (n-C18:1) in the cytosol. Lysophospholipase L2 (2-acylglycerophosphoethanolamine, n-C18:1) (EC 3.1.1.5), encoded by Aeromonas_caviae_FDAARGOS_75__.RAST.CDS.837.
- 2-Acyl-sn-glycero-3-phosphoglycerol (n-C12:0) + Water -> laurate + Glycerophosphoglycerol + proton in the cytosol. Lysophospholipase L2 (2-acylglycerophosphoglycerol, n-C12:0) (EC 3.1.1.5), encoded by Aeromonas_caviae_FDAARGOS_75__.RAST.CDS.837.
- 2-Acyl-sn-glycero-3-phosphoglycerol (n-C14:0) + Water -> Glycerophosphoglycerol + proton + tetradecanoate (n-C14:0) in the cytosol. Lysophospholipase L2 (2-acylglycerophosphoglycerol, n-C14:0) (EC 3.1.1.5), encoded by Aeromonas_caviae_FDAARGOS_75__.RAST.CDS.837.
- 2-Acyl-sn-glycero-3-phosphoglycerol (n-C14:1) + Water -> Glycerophosphoglycerol + proton + tetradecenoate (n-C14:1) in the cytosol. Lysophospholipase L2 (2-acylglycerophosphoglycerol, n-C14:1) (EC 3.1.1.5), encoded by Aeromonas_caviae_FDAARGOS_75__.RAST.CDS.837.
- 2-Acyl-sn-glycero-3-phosphoglycerol (n-C16:0) + Water -> Glycerophosphoglycerol + proton + Hexadecanoate (n-C16:0) in the cytosol. Lysophospholipase L2 (2-acylglycerophosphoglycerol, n-C16:0) (EC 3.1.1.5), encoded by Aeromonas_caviae_FDAARGOS_75__.RAST.CDS.837.
- 2-Acyl-sn-glycero-3-phosphoglycerol (n-C16:1) + Water -> Glycerophosphoglycerol + proton + Hexadecenoate (n-C16:1) in the cytosol. Lysophospholipase L2 (2-acylglycerophosphoglycerol, n-C16:1) (EC 3.1.1.5), encoded by Aeromonas_caviae_FDAARGOS_75__.RAST.CDS.837.
- 2-Acyl-sn-glycero-3-phosphoglycerol (n-C18:0) + Water -> Glycerophosphoglycerol + proton + octadecanoate (n-C18:0) in the cytosol. Lysophospholipase L2 (2-acylglycerophosphoglycerol, n-C18:0) (EC 3.1.1.5), encoded by Aeromonas_caviae_FDAARGOS_75__.RAST.CDS.837.
- 2-Acyl-sn-glycero-3-phosphoglycerol (n-C18:1) + Water -> Glycerophosphoglycerol + proton + octadecenoate (n-C18:1) in the cytosol. Lysophospholipase L2 (2-acylglycerophosphoglycerol, n-C18:1) (EC 3.1.1.5), encoded by Aeromonas_caviae_FDAARGOS_75__.RAST.CDS.837.

Subsystem: Glycerophospholipid metabolism